Peptidoglycan biosynthesis - Allosaccharopolyspora coralli
KEGG pathway sace00550
Organism: Allosaccharopolyspora coralli (Prokaryotes > Bacteria > Actinomycetota > Allosaccharopolyspora)
Projected from a reference pathway through KEGG orthologs, so not all of it need apply to this organism.
Class: Metabolism > Glycan biosynthesis and metabolism

Peptidoglycan is a macromolecule made of long aminosugar strands cross-linked by short peptides. It forms the cell wall in bacteria surrounding the cytoplasmic membrane. The glycan strands are typically comprised of repeating N-acetylglucosamine (GlcNAc) and N-acetylmuramic acid (MurNAc) disaccharides. Each MurNAc is linked to a peptide of three to five amino acid residues. Disaccharide subunits are first assembled on the cytoplasmic side of the bacterial membrane on a polyisoprenoid anchor (lipid I and II). Polymerization of disaccharide subunits by transglycosylases and cross-linking of glycan strands by transpeptidases occur on the other side of the membrane. Bacterial cell wall biosynthesis inhibitors form a major class of antibiotics.

## Reactions
UDP-N-acetyl-alpha-D-glucosamine => UDP-N-acetyl-3-(1-carboxyvinyl)-D-glucosamine. Phosphoenolpyruvate + UDP-N-acetyl-alpha-D-glucosamine <=> UDP-N-acetyl-3-(1-carboxyvinyl)-D-glucosamine + Orthophosphate (R00660, EC 2.5.1.7). Catalysed by UDP-N-acetylglucosamine 1-carboxyvinyltransferase: murA (GIY23_18050).
UDP-N-acetyl-3-(1-carboxyvinyl)-D-glucosamine => UDP-N-acetylmuramate. UDP-N-acetylmuramate + NAD+ <=> UDP-N-acetyl-3-(1-carboxyvinyl)-D-glucosamine + NADH + H+ (R03191, EC 1.3.1.98). Catalysed by UDP-N-acetylmuramate dehydrogenase: GIY23_21080.
UDP-N-acetylmuramate => UDP-N-acetylmuramoyl-L-alanine. ATP + UDP-N-acetylmuramate + L-Alanine <=> ADP + Orthophosphate + UDP-N-acetylmuramoyl-L-alanine (R03193, EC 6.3.2.8). Catalysed by UDP-N-acetylmuramate--alanine ligase: GIY23_16470.
UDP-N-acetylmuramoyl-L-alanine => UDP-N-acetylmuramoyl-L-alanyl-D-glutamate. ATP + UDP-N-acetylmuramoyl-L-alanine + D-Glutamate <=> ADP + Orthophosphate + UDP-N-acetylmuramoyl-L-alanyl-D-glutamate (R02783, EC 6.3.2.9). Catalysed by UDP-N-acetylmuramoylalanine--D-glutamate ligase: murD (GIY23_16485).
UDP-N-acetylmuramoyl-L-alanyl-gamma-D-glutamyl-L-lysine + D-Alanyl-D-alanine => UDPMurNAc(oyl-L-Ala-D-gamma-Glu-L-Lys-D-Ala-D-Ala). ATP + UDP-N-acetylmuramoyl-L-alanyl-gamma-D-glutamyl-L-lysine + D-Alanyl-D-alanine <=> ADP + Orthophosphate + UDPMurNAc(oyl-L-Ala-D-gamma-Glu-L-Lys-D-Ala-D-Ala) (R04573, EC 6.3.2.10). Catalysed by UDP-N-acetylmuramoyl-tripeptide--D-alanyl-D-alanine ligase: murF (GIY23_16495).
UDPMurNAc(oyl-L-Ala-D-gamma-Glu-L-Lys-D-Ala-D-Ala) + di-trans,poly-cis-Undecaprenyl phosphate => MurAc(oyl-L-Ala-D-gamma-Glu-L-Lys-D-Ala-D-Ala)-diphospho-undecaprenol. UDPMurNAc(oyl-L-Ala-D-gamma-Glu-L-Lys-D-Ala-D-Ala) + di-trans,poly-cis-Undecaprenyl phosphate <=> UMP + MurAc(oyl-L-Ala-D-gamma-Glu-L-Lys-D-Ala-D-Ala)-diphospho-undecaprenol (R05629, EC 2.7.8.13). Catalysed by phospho-N-acetylmuramoyl-pentapeptide-transferase: GIY23_16490.
MurAc(oyl-L-Ala-D-gamma-Glu-L-Lys-D-Ala-D-Ala)-diphospho-undecaprenol => Undecaprenyl-diphospho-N-acetylmuramoyl-(N-acetylglucosamine)-L-alanyl-gamma-D-glutamyl-L-lysyl-D-alanyl-D-alanine. MurAc(oyl-L-Ala-D-gamma-Glu-L-Lys-D-Ala-D-Ala)-diphospho-undecaprenol + UDP-N-acetyl-alpha-D-glucosamine <=> Undecaprenyl-diphospho-N-acetylmuramoyl-(N-acetylglucosamine)-L-alanyl-gamma-D-glutamyl-L-lysyl-D-alanyl-D-alanine + UDP (R05662, EC 2.4.1.227). Catalysed by UDP-N-acetylglucosamine--N-acetylmuramyl-(pentapeptide) pyrophosphoryl-undecaprenol N-acetylglucosamine transferase: murG (GIY23_16475).
Undecaprenyl-diphospho-N-acetylmuramoyl-(N-acetylglucosamine)-L-alanyl-gamma-D-glutamyl-L-lysyl-D-alanyl-D-alanine => Undecaprenyl-diphospho-N-acetylmuramoyl-(N-acetylglucosamine)-L-alanyl-D-isoglutaminyl-L-lysyl-D-alanyl-D-alanine. ATP + Undecaprenyl-diphospho-N-acetylmuramoyl-(N-acetylglucosamine)-L-alanyl-gamma-D-glutamyl-L-lysyl-D-alanyl-D-alanine + Ammonia <=> ADP + Orthophosphate + Undecaprenyl-diphospho-N-acetylmuramoyl-(N-acetylglucosamine)-L-alanyl-D-isoglutaminyl-L-lysyl-D-alanyl-D-alanine (R05030, EC 6.3.5.13). Catalysed by lipid II isoglutaminyl synthase (glutamine-hydrolysing): GIY23_11445; lipid II isoglutaminyl synthase (glutamine-hydrolysing): GIY23_11450.
UDP-N-acetylmuramoyl-L-alanyl-D-glutamate => UDP-N-acetylmuramoyl-L-alanyl-gamma-D-glutamyl-meso-2,6-diaminopimelate. ATP + UDP-N-acetylmuramoyl-L-alanyl-D-glutamate + meso-2,6-Diaminoheptanedioate <=> ADP + Orthophosphate + UDP-N-acetylmuramoyl-L-alanyl-gamma-D-glutamyl-meso-2,6-diaminopimelate (R02788, EC 6.3.2.13). Catalysed by UDP-N-acetylmuramoyl-L-alanyl-D-glutamate--2,6-diaminopimelate ligase: GIY23_16500.
UDP-N-acetylmuramoyl-L-alanyl-gamma-D-glutamyl-meso-2,6-diaminopimelate + D-Alanyl-D-alanine => UDP-N-acetylmuramoyl-L-alanyl-D-glutamyl-6-carboxy-L-lysyl-D-alanyl-D-alanine. ATP + UDP-N-acetylmuramoyl-L-alanyl-gamma-D-glutamyl-meso-2,6-diaminopimelate + D-Alanyl-D-alanine <=> ADP + Orthophosphate + UDP-N-acetylmuramoyl-L-alanyl-D-glutamyl-6-carboxy-L-lysyl-D-alanyl-D-alanine (R04617, EC 6.3.2.10). Catalysed by UDP-N-acetylmuramoyl-tripeptide--D-alanyl-D-alanine ligase: murF.
UDP-N-acetylmuramoyl-L-alanyl-D-glutamyl-6-carboxy-L-lysyl-D-alanyl-D-alanine + di-trans,poly-cis-Undecaprenyl phosphate => Undecaprenyl-diphospho-N-acetylmuramoyl-L-alanyl-D-glutamyl-meso-2,6-diaminopimeloyl-D-alanyl-D-alanine. UDP-N-acetylmuramoyl-L-alanyl-D-glutamyl-6-carboxy-L-lysyl-D-alanyl-D-alanine + di-trans,poly-cis-Undecaprenyl phosphate <=> UMP + Undecaprenyl-diphospho-N-acetylmuramoyl-L-alanyl-D-glutamyl-meso-2,6-diaminopimeloyl-D-alanyl-D-alanine (R05630, EC 2.7.8.13). Catalysed by phospho-N-acetylmuramoyl-pentapeptide-transferase: GIY23_16490.
Undecaprenyl-diphospho-N-acetylmuramoyl-L-alanyl-D-glutamyl-meso-2,6-diaminopimeloyl-D-alanyl-D-alanine => Undecaprenyl-diphospho-N-acetylmuramoyl-(N-acetylglucosamine)-L-alanyl-D-glutamyl-meso-2,6-diaminopimeloyl-D-alanyl-D-alanine. Undecaprenyl-diphospho-N-acetylmuramoyl-L-alanyl-D-glutamyl-meso-2,6-diaminopimeloyl-D-alanyl-D-alanine + UDP-N-acetyl-alpha-D-glucosamine <=> Undecaprenyl-diphospho-N-acetylmuramoyl-(N-acetylglucosamine)-L-alanyl-D-glutamyl-meso-2,6-diaminopimeloyl-D-alanyl-D-alanine + UDP (R05032, EC 2.4.1.227). Catalysed by UDP-N-acetylglucosamine--N-acetylmuramyl-(pentapeptide) pyrophosphoryl-undecaprenol N-acetylglucosamine transferase: murG.
UDP-N-acetyl-3-(1-carboxyvinyl)-D-glucosamine => UDP-N-acetylmuramate. UDP-N-acetylmuramate + NADP+ <=> UDP-N-acetyl-3-(1-carboxyvinyl)-D-glucosamine + NADPH + H+ (R03192, EC 1.3.1.98). Catalysed by UDP-N-acetylmuramate dehydrogenase: GIY23_21080.
D-Alanine <=> D-Alanyl-D-alanine. ATP + 2 D-Alanine <=> ADP + Orthophosphate + D-Alanyl-D-alanine (R01150, EC 6.3.2.4). Catalysed by D-alanine-D-alanine ligase: GIY23_22505, GIY23_17535.
trans,trans-Farnesyl diphosphate => di-trans,poly-cis-Undecaprenyl diphosphate. trans,trans-Farnesyl diphosphate + 8 Isopentenyl diphosphate <=> di-trans,poly-cis-Undecaprenyl diphosphate + 8 Diphosphate (R06447, EC 2.5.1.31). Catalysed by undecaprenyl diphosphate synthase: GIY23_06835.
di-trans,poly-cis-Undecaprenyl diphosphate => di-trans,poly-cis-Undecaprenyl phosphate. di-trans,poly-cis-Undecaprenyl diphosphate + H2O <=> di-trans,poly-cis-Undecaprenyl phosphate + Orthophosphate (R05627, EC 3.6.1.27). Catalysed by undecaprenyl-diphosphatase: GIY23_11240.

## Other genes on the map
GIY23_16505: cell division protein FtsI [K03587; EC 3.4.16.4]
GIY23_00140: penicillin-binding protein 2 [K05364]
GIY23_19405: D-alanyl-D-alanine carboxypeptidase [K07258; EC 3.4.16.4]
dacB (GIY23_01580): D-alanyl-D-alanine carboxypeptidase/D-alanyl-D-alanine-endopeptidase [K07259; EC 3.4.16.4, 3.4.21.-]
dacB (GIY23_15950): D-alanyl-D-alanine carboxypeptidase/D-alanyl-D-alanine-endopeptidase [K07259; EC 3.4.16.4, 3.4.21.-]
